Propanoate degradation in Gluconacetobacter aggeris

Class: Organic acid metabolism. Proteins placed by automatic annotation (unreviewed entries).

Member: methylisocitrate lyase (EC 4.1.3.30). Genes: prpB (HLH36_03555, A0A7W4IR01)
  (2S,3R)-3-hydroxybutane-1,2,3-tricarboxylate = pyruvate + succinate [RHEA:16809]
